Organism: Zostera marina
Source: MapMan bin assignment (PLAZA 5.0)

Genes assigned to this bin (2):
- Zosma04g17750
- Zosma01g25390

MapMan bin: Protein homeostasis > proteolysis > metallopeptidase activities > FtsH endopeptidase activities > FtsH mitochondrial protease complexes > FtsH3/10 matrix-AAA protease heterodimers > component Fts3/10
Identifier: 19.4.5.8.1.2.1
Parent bin: Protein homeostasis > proteolysis > metallopeptidase activities > FtsH endopeptidase activities > FtsH mitochondrial protease complexes > FtsH3/10 matrix-AAA protease heterodimers
